Organism: Desulfovibrio piger. Proteins placed by automatic annotation (unreviewed entries).

Sub-pathway: L-homocysteine from S-adenosyl-L-homocysteine
Step 1 of 1: adenosylhomocysteinase (EC 3.13.2.1). Genes: ahcY (DESPIGER_1953, A0A1K1LGE9)
  S-adenosyl-L-homocysteine + H2O = L-homocysteine + adenosine [RHEA:21708]

Pathway: L-homocysteine biosynthesis (amino-acid biosynthesis) in Desulfovibrio piger.
